EMBL GEMs Haematospirillum jordaniae H5569: Folate Metabolism
Organism: Haematospirillum jordaniae H5569
12 reactions and 6 genes.
The model file names no subsystems; reactions are grouped by the subsystem or pathway that their identifiers have in BiGG, VMH, KEGG or MetaCyc, so a group may be only a fragment of its pathway.

reaction | equation | compartment | EC | gene rule | PMID
Glycolaldehyde dehydrogenase | Glycolaldehyde + H2O + NAD+ => Glycolate + 2 H+ + NADH | cytosol | 1.2.1.21 | - | -
2-amino-4-hydroxy-6-hydroxymethyldihydropteridine diphosphokinase | ATP + 2 Amino 4 hydroxy 6 hydroxymethyl 7 8 dihydropteridine => AMP + H+ + 2 Amino 4 hydroxy 6 hydroxymethyl 7 8 dihydropteridine diphosphate | cytosol | - | folK | -
Dihydropteroate synthase | 4-Aminobenzoate + 2 Amino 4 hydroxy 6 hydroxymethyl 7 8 dihydropteridine diphosphate => Dihydropteroate + Diphosphate | cytosol | 2.5.1.15 | WP_066136780.1 | -
Methylenetetrahydrofolate dehydrogenase (NADP) | 5,10-Methylenetetrahydrofolate + NADP+ <=> 5,10-Methenyltetrahydrofolate + NADPH | cytosol | 1.5.1.5 | folD | -
Methenyltetrahydrofolate cyclohydrolase | H2O + 5,10-Methenyltetrahydrofolate <=> 10-Formyltetrahydrofolate + H+ | cytosol | 3.5.4.9 | folD | -
Formyltetrahydrofolate deformylase | 10-Formyltetrahydrofolate + H2O => Formate + H+ + 5,6,7,8-Tetrahydrofolate | cytosol | 3.5.1.10 | purU | -
Tetrahydrofolate aminomethyltransferase | H2O + 5,10-Methenyltetrahydrofolate => 5-Formyltetrahydrofolate + H+ | cytosol | 2.1.2.10 | - | -
5-Formyltetrahydrofolate | 5-Formyltetrahydrofolate + L-Glutamate + H+ => 5,6,7,8-Tetrahydrofolate + N-Formyl-L-glutamate | cytosol | 2.1.2.5 | - | -
5,10-methylenetetrahydrofolate reductase (NADH) | 2 H+ + 5,10-Methylenetetrahydrofolate + NADH => 5-Methyltetrahydrofolate + NAD+ | cytosol | 1.5.1.20 | metF | -
5,10-methylenetetrahydrofolate reductase (NADH) | H+ + 5,10-Methylenetetrahydrofolate + NADH => 5-Methyltetrahydrofolate + NAD+ | cytosol | 1.5.1.20 | metF | -
Dihydrofolate reductase | 7,8-Dihydrofolate + NADP+ <=> NADPH + Folate | cytosol | - | - | -
Folate reductase | NADPH + Folate => 7,8-Dihydrofolate + NADP+ | cytosol | 1.5.1.3 | AY555_RS05690 | -

Genes: WP_066136780.1, AY555_RS05690, purU, folK, folD, metF